Organism: Brassica napus
Source: MapMan bin assignment (PLAZA 5.0)

Genes assigned to this bin (8):
A01p34660 A05p29120 C06p05590 A03p41520 C01p44090 C05p44520 C03p50840 A06p03170

MapMan bin: Protein translocation > mitochondrion > outer mitochondrion membrane TOM translocation system > component Tom40
Identifier: 23.2.1.6
Parent bin: Protein translocation > mitochondrion > outer mitochondrion membrane TOM translocation system
